Fatty acid biosynthesis in Paragemmobacter straminiformis

Class: Lipid metabolism. Proteins placed by automatic annotation (unreviewed entries).

Member: enoyl-[acyl-carrier-protein] reductase (NADH) (EC 1.3.1.9). Genes: fabI (H7F16_09265, A0A842I758), H7F16_16780 (A0A842IBV8)
  a 2,3-saturated acyl-[ACP] + NAD(+) = a (2E)-enoyl-[ACP] + NADH + H(+) [RHEA:10240]
Member: beta-ketoacyl-[acyl-carrier-protein] synthase III (EC 2.3.1.180). Genes: fabH (H7F16_08705, A0A842I7I5)
  malonyl-[ACP] + acetyl-CoA + H(+) = 3-oxobutanoyl-[ACP] + CO2 + CoA [RHEA:12080]
Member: 3-hydroxyacyl-[acyl-carrier-protein] dehydratase (EC 4.2.1.59). Genes: fabA (H7F16_16790, A0A842ID00)
  a (3R)-hydroxyacyl-[ACP] = a (2E)-enoyl-[ACP] + H2O [RHEA:13097]
Member: 3-oxoacyl-[acyl-carrier-protein] reductase (EC 1.1.1.100). Genes: fabG (H7F16_10135, A0A842I713)
  a (3R)-hydroxyacyl-[ACP] + NADP(+) = a 3-oxoacyl-[ACP] + NADPH + H(+) [RHEA:17397]
Member: beta-ketoacyl-[acyl-carrier-protein] synthase I (EC 2.3.1.41); beta-ketoacyl-[acyl-carrier-protein] synthase II (EC 2.3.1.179). Genes: fabF (H7F16_10125, A0A842I7P1)
  a fatty acyl-[ACP] + malonyl-[ACP] + H(+) = a 3-oxoacyl-[ACP] + holo-[ACP] + CO2 [RHEA:22836]
  (9Z)-hexadecenoyl-[ACP] + malonyl-[ACP] + H(+) = 3-oxo-(11Z)-octadecenoyl-[ACP] + holo-[ACP] + CO2 [RHEA:55040]
Other members. Genes: accB (H7F16_06635, A0A842I859), acpP (H7F16_10130, A0A842I8F8), H7F16_13245 (A0A842IA48)
